Organism: Trifolium pratense
Source: MapMan bin assignment (PLAZA 5.0)

Genes assigned to this bin (10):
TPR.G11341, TPR.G11353, TPR.G11364, TPR.G1688, TPR.G19002, TPR.G19025, TPR.G19028, TPR.G30323, TPR.G30328, TPR.G30540

MapMan bin: External stimuli response > pathogen > effector-triggered immunity (ETI) network > TNL-mediated effector-triggered immunity > regulatory protein (NRG)
Identifier: 26.9.2.1.3
Parent bin: External stimuli response > pathogen > effector-triggered immunity (ETI) network > TNL-mediated effector-triggered immunity
